Fatty acid beta-oxidation in Corynebacterium lizhenjunii

Class: Lipid metabolism. Proteins placed by automatic annotation (unreviewed entries).

Member: 3-hydroxyacyl-CoA dehydrogenase (EC 1.1.1.35). Genes: G7Y31_02875 (A0A7T0PB08)
  a (3S)-3-hydroxyacyl-CoA + NAD(+) = a 3-oxoacyl-CoA + NADH + H(+) [RHEA:22432]
